Organism: Phoenix dactylifera

Inferred computationally, by protein orthology, from the curated rice pathway; names of forms and residue numbers follow that pathway's proteins.

Steps, following the curated links (steps without a link are placed after those that make their inputs):

Step 1: 4-coumaroyl-CoA+shikimate+coumaroyl-CoA->4-coumaroylshikimate+coenzyme A
4-coumaroyl-CoA + SKM + coumaroyl-CoA => 4-coumaroylshikimate + CoA-SH
Location: cytosol
Enzyme or catalyst: Homologues of hydroxycinnamoyl-CoA:shikimate/quinate hydroxycinnamoyltransferase (LOC_OS02G39850.1), acyltransferase activity, transferring groups other than amino-acyl groups (EC 2.3.1)
Where:
  SKM = shikimic acid
  4-coumaroylshikimate = 4-coumaroylshikimic acid
  CoA-SH = coenzyme A(4-)
  Homologues of hydroxycinnamoyl-CoA:shikimate/quinate hydroxycinnamoyltransferase (LOC_OS02G39850.1) = any of PDK_30s670321g001, PDK_30s848581g001, PDK_30s925081g001
Next: step 2

Step 2: 4-coumaroylshikimate+NADPH+O2->caffeoylshikimate+NADP++H2O
4-coumaroylshikimate + NADPH + H+ + O2 => caffeoylshikimate + NADP+ + H2O
Location: cytosol
Enzyme or catalyst: Homologues of 5-O-(4-coumaroyl)-D-quinate 3'-monooxygenase (LOC_OS05G41440.1), monooxygenase activity
Where:
  Homologues of 5-O-(4-coumaroyl)-D-quinate 3'-monooxygenase (LOC_OS05G41440.1) = any of PDK_30s664101g003, PDK_30s677941g001
Next: step 3

Step 3: caffeoylshikimate+coenzyme A->caffeoyl-CoA+shikimate
caffeoylshikimate + CoA-SH => caffeoyl-CoA + SKM
Location: cytosol
Enzyme or catalyst: Homologues of hydroxycinnamoyl-CoA:shikimate/quinate hydroxycinnamoyltransferase (LOC_OS02G39850.1), acyltransferase activity, transferring groups other than amino-acyl groups (EC 2.3.1)

Step 4: 4-coumaroyl-CoA+quinate+coumaroyl-CoA->4-coumaroylquinate+coenzyme A
4-coumaroyl-CoA + quinate + coumaroyl-CoA => 4-coumaroylquinate + CoA-SH
Location: cytosol
Enzyme or catalyst: Homologues of hydroxycinnamoyl-CoA:shikimate/quinate hydroxycinnamoyltransferase (LOC_OS02G39850.1), acyltransferase activity, transferring groups other than amino-acyl groups (EC 2.3.1)
Where:
  quinate = (-)-quinic acid
Next: step 5

Step 5: 4-coumaroylquinate+NADPH+O2->caffeoylquinate+NADP++H2O
4-coumaroylquinate + NADPH + H+ + O2 => caffeoylquinate + NADP+ + H2O
Location: cytosol
Enzyme or catalyst: Homologues of 5-O-(4-coumaroyl)-D-quinate 3'-monooxygenase (LOC_OS05G41440.1), monooxygenase activity
Next: step 6

Step 6: caffeoylquinate+coenzyme A->caffeoyl-CoA+quinate
caffeoylquinate + CoA-SH => caffeoyl-CoA + quinate
Location: cytosol
Enzyme or catalyst: Homologues of hydroxycinnamoyl-CoA:shikimate/quinate hydroxycinnamoyltransferase (LOC_OS02G39850.1), acyltransferase activity, transferring groups other than amino-acyl groups (EC 2.3.1)

Step 7: feruloyl-CoA+NADPH->coniferyl aldehyde+NADP++coenzyme A
feruloyl-CoA + NADPH => coniferyl aldehyde + NADP+ + CoA-SH
Location: cytosol
Enzyme or catalyst: Homologues of cinnamoyl-CoA reductase (LOC_OS08G34280.1), cinnamoyl-CoA reductase (NADP+) activity (EC 1.2.1.44)
Where:
  feruloyl-CoA = trans-feruloyl-CoA
  Homologues of cinnamoyl-CoA reductase (LOC_OS08G34280.1) = any of PDK_30s1050431g001, PDK_30s839411g023, PDK_30s684071g002
Next: step 8

Step 8: coniferyl aldehyde+NADPH+O2->5-hydroxy-coniferaldehyde+NADP++H2O
NADPH + O2 + H+ + coniferyl aldehyde => 5-hydroxy-coniferaldehyde + NADP+ + H2O
Location: cytosol
Enzyme or catalyst: PDK_30s1179841g001, monooxygenase activity

Step 9: 4-coumaroyl-CoA+coumaroyl-CoA+NADPH->coumaraldehyde+NADP++coenzyme A
4-coumaroyl-CoA + coumaroyl-CoA + NADPH + H+ => coumaraldehyde + NADP+ + CoA-SH
Location: cytosol
Enzyme or catalyst: Homologues of cinnamoyl-CoA reductase (LOC_OS08G34280.1), cinnamoyl-CoA reductase (NADP+) activity (EC 1.2.1.44)

Participating genes (9): PDK_30s1050431g001, PDK_30s1179841g001, PDK_30s664101g003, PDK_30s670321g001, PDK_30s677941g001, PDK_30s684071g002, PDK_30s839411g023, PDK_30s848581g001, PDK_30s925081g001

Pathway: Phenylpropanoid biosynthesis
Plant Reactome R-PDA-1119316; GO: phenylpropanoid biosynthetic process (GO:0009699)

Parent pathway: Secondary metabolism